Organism: Acidisphaera rubrifaciens HS-AP3. Proteins placed by automatic annotation (unreviewed entries).

Sub-pathway: D-glyceraldehyde 3-phosphate and glycerone phosphate from D-glucose
Step 2 of 4: glucose-6-phosphate isomerase (EC 5.3.1.9). Genes: tal (Asru_0090_07, A0A0D6P420)
  alpha-D-glucose 6-phosphate = beta-D-fructose 6-phosphate [RHEA:11816]
Step 4 of 4: fructose-bisphosphate aldolase (EC 4.1.2.13). Genes: Asru_0265_07 (A0A0D6P8S4)
  beta-D-fructose 1,6-bisphosphate = D-glyceraldehyde 3-phosphate + dihydroxyacetone phosphate [RHEA:14729]

Sub-pathway: D-glyceraldehyde 3-phosphate from glycerone phosphate
Step 1 of 1: triose-phosphate isomerase (EC 5.3.1.1). Genes: tpiA (Asru_0044_03, A0A0D6P2L6)
  D-glyceraldehyde 3-phosphate = dihydroxyacetone phosphate [RHEA:18585]

Sub-pathway: pyruvate from D-glyceraldehyde 3-phosphate
Step 2 of 5: phosphoglycerate kinase (EC 2.7.2.3). Genes: pgk (Asru_0045_11, A0A0D6P2M5)
  (2R)-3-phosphoglycerate + ATP = (2R)-3-phospho-glyceroyl phosphate + ADP [RHEA:14801]
Step 3 of 5: phosphoglycerate mutase (2,3-diphosphoglycerate-dependent) (EC 5.4.2.11); phosphoglycerate mutase (2,3-diphosphoglycerate-independent) (EC 5.4.2.12). Genes: gpmI (Asru_0534_01, A0A0D6P846)
  (2R)-2-phosphoglycerate = (2R)-3-phosphoglycerate [RHEA:15901]
Step 4 of 5: phosphopyruvate hydratase (EC 4.2.1.11). Genes: eno (Asru_0189_04, A0A0D6P7S2)
  (2R)-2-phosphoglycerate = phosphoenolpyruvate + H2O [RHEA:10164]
Step 5 of 5: pyruvate kinase (EC 2.7.1.40). Genes: Asru_0709_02 (A0A0D6PAN3)
  pyruvate + ATP = phosphoenolpyruvate + ADP + H(+) [RHEA:18157]

Not placed at a step:
Other members. Genes: Asru_0231_07 (A0A0D6P5N1)

Pathway: glycolysis (carbohydrate degradation) in Acidisphaera rubrifaciens HS-AP3.
